Pathway: Fatty acid degradation - Leptospirillum ferrooxidans
KEGG pathway lfc00071
Organism: Leptospirillum ferrooxidans (Prokaryotes > Bacteria > Nitrospirota > Leptospirillum)
Projected from a reference pathway through KEGG orthologs, so not all of it need apply to this organism.
Class: Metabolism > Lipid metabolism

Reactions
* Hexadecanoic acid <=> Palmitoyl-CoA. ATP + Hexadecanoic acid + CoA <=> AMP + Palmitoyl-CoA + Diphosphate (R01280, EC 6.2.1.3). Catalysed by long-chain-fatty-acid---CoA ligase: LFE_1654.
* Primary alcohol <=> Aldehyde. Primary alcohol + NAD+ <=> Aldehyde + NADH + H+ (R00623, EC 1.1.1.1). Catalysed by alcohol dehydrogenase, propanol-preferring: LFE_0427.

Modules complete in this genome
* beta-Oxidation, acyl-CoA synthesis (M00086)
